# Protein biosynthesis > ribosome biogenesis > rRNA biosynthesis > ITS2 rRNA removal

Organism: Allium sativum
Source: MapMan bin assignment (PLAZA 5.0)

Protein biosynthesis > ribosome biogenesis > rRNA biosynthesis > ITS2 rRNA removal > pre-rRNA cleavage factor (LAS1) (1):
Asa1G04248

Protein biosynthesis > ribosome biogenesis > rRNA biosynthesis > ITS2 rRNA removal > polynucleotide kinase (GRC3) (3):
- Asa3G01445
- Asa4G00195
- Asa5G03988

Identifier: 17.1.1.9
Parent bin: Protein biosynthesis > ribosome biogenesis > rRNA biosynthesis
Child terms with annotated genes: Protein biosynthesis > ribosome biogenesis > rRNA biosynthesis > ITS2 rRNA removal > pre-rRNA cleavage factor (LAS1) (1); Protein biosynthesis > ribosome biogenesis > rRNA biosynthesis > ITS2 rRNA removal > polynucleotide kinase (GRC3) (3)
